A KEGG organism pathway
Organism: Liquorilactobacillus hordei (Prokaryotes > Bacteria > Bacilli > Liquorilactobacillus)
Derived from the reference map by orthology, which does not show that the pathway is active here.

## Reactions
- Nicotinate D-ribonucleotide <=> Deamino-NAD+. ATP + Nicotinate D-ribonucleotide <=> Diphosphate + Deamino-NAD+ (R03005, EC 2.7.7.18). Catalysed by nicotinate-nucleotide adenylyltransferase: nadD (BSQ49_07860).
- Deamino-NAD+ => NAD+. ATP + Deamino-NAD+ + Ammonia <=> AMP + Diphosphate + NAD+ (R00189, EC 6.3.1.5). Catalysed by NAD+ synthase: BSQ49_02690.
- Succinate semialdehyde => Succinate. Succinate semialdehyde + NAD+ + H2O <=> Succinate + NADH + H+ (R00713, EC 1.2.1.16). Catalysed by succinate-semialdehyde dehydrogenase / glutarate-semialdehyde dehydrogenase: BSQ49_00475, BSQ49_08910, BSQ49_09755.
- Succinate semialdehyde => Succinate. Succinate semialdehyde + NADP+ + H2O <=> Succinate + NADPH + H+ (R00714, EC 1.2.1.16, 1.2.1.79). Catalysed by succinate-semialdehyde dehydrogenase / glutarate-semialdehyde dehydrogenase: BSQ49_00475, BSQ49_08910, BSQ49_09755.
- Nicotinate D-ribonucleotide <=> Nicotinate. Nicotinate D-ribonucleotide + Diphosphate + ADP + Orthophosphate <=> Nicotinate + 5-Phospho-alpha-D-ribose 1-diphosphate + ATP + H2O + H+ (R01724, EC 6.3.4.21). Catalysed by nicotinate phosphoribosyltransferase: BSQ49_02685, BSQ49_03105.
- Nicotinamide D-ribonucleotide <=> NAD+. ATP + Nicotinamide D-ribonucleotide <=> Diphosphate + NAD+ (R00137, EC 2.7.7.18). Catalysed by nicotinate-nucleotide adenylyltransferase: nadD.
- NAD+ => NADP+. ATP + NAD+ <=> ADP + NADP+ (R00104, EC 2.7.1.23). Catalysed by NAD+ kinase: BSQ49_03290.

Name of this pathway: Nicotinate and nicotinamide metabolism - Liquorilactobacillus hordei
KEGG pathway lhw00760
Class: Metabolism > Metabolism of cofactors and vitamins
